MapMan bin: Coenzyme metabolism > tetrahydrofolate metabolism > bifunctional dihydropterin diphosphokinase and dihydropteroate synthase
Species: Hordeum vulgare
Database: MapMan bin assignment (PLAZA 5.0)
Identifier: 7.5.3
Parent bin: Coenzyme metabolism > tetrahydrofolate metabolism

Genes assigned to this bin (1):
- Horvu_MOREX_2H01G205300
